Organism: Musa acuminata
Source: MapMan bin assignment (PLAZA 5.0)

ATR-ATRIP sensor complex (2):
Ma01_g18530, Ma01_g19850

9-1-1 sensor complex (3):
Ma09_g15790, Ma01_g12170, Ma04_g36460

9-1-1 complex recruiting factor (1):
Ma04_g22190

Factor (1):
Ma06_g25500

MapMan bin: DNA damage response > DNA damage sensing and signalling > DNA damage checkpoint activation
Identifier: 14.1.3
Parent bin: DNA damage response > DNA damage sensing and signalling
Child terms with annotated genes: DNA damage response > DNA damage sensing and signalling > DNA damage checkpoint activation > ATR-ATRIP DNA damage sensor complex (2); DNA damage response > DNA damage sensing and signalling > DNA damage checkpoint activation > 9-1-1 DNA damage sensor complex (3); DNA damage response > DNA damage sensing and signalling > DNA damage checkpoint activation > 9-1-1 complex recruiting factor (RAD17) (1); DNA damage response > DNA damage sensing and signalling > DNA damage checkpoint activation > checkpoint activation factor (MEI1) (1)
